A KEGG organism pathway
Organism: Alpha proteobacterium HIMB5 (Prokaryotes > Bacteria > Alphaproteobacteria > unclassified Pelagibacteraceae)
Genes are placed on KEGG's reference pathway by orthology. The organism may not use every step.

## Reactions
- UDP-alpha-D-galactose <=> UDP-glucose. UDP-glucose <=> UDP-alpha-D-galactose (R00291, EC 5.1.3.2). Catalysed by UDP-glucose 4-epimerase: HIMB5_00010870, HIMB5_00012640.
- D-Glucose 1-phosphate <=> UDP-glucose. UTP + D-Glucose 1-phosphate <=> Diphosphate + UDP-glucose (R00289, EC 2.7.7.9). Catalysed by UTP--glucose-1-phosphate uridylyltransferase: HIMB5_00007420.
- D-Glucose 1-phosphate <=> alpha-D-Glucose 6-phosphate (R00959, EC 5.4.2.2). Catalysed by phosphomannomutase / phosphoglucomutase: HIMB5_00004350.

## Compounds on the reference map, across all species
UDP-glucose; D-Glucose; UDP-alpha-D-galactose; D-Fructose 6-phosphate; Sucrose; D-Fructose; D-Glucose 1-phosphate; Glycerone phosphate; Glycerol; D-Glyceraldehyde 3-phosphate; D-Galactose; myo-Inositol; D-Mannose; Lactose; alpha-D-Glucose; alpha-D-Galactose 1-phosphate; Raffinose; D-Glyceraldehyde; alpha-D-Glucose 6-phosphate; D-Sorbitol; D-Tagatose; D-Galactonate; alpha-D-Galactose; D-Tagatose 6-phosphate; D-Galactose 6-phosphate; N-Acetyl-D-galactosamine; 2-Dehydro-3-deoxy-D-galactonate; alpha-D-Galactosyl-(1->3)-1D-myo-inositol; 2-Dehydro-3-deoxy-6-phospho-D-galactonate; Stachyose; Galactitol; D-Galactosamine; D-Galactono-1,5-lactone; D-Galactono-1,4-lactone; UDP-alpha-D-galactofuranose; D-Tagatose 1,6-bisphosphate; Lactose 6'-phosphate; Melibiitol; Epimelibiose; 3-beta-D-Galactosyl-sn-glycerol; Melibiose; D-Gal alpha 1->6D-Gal alpha 1->6D-Glucose; Galactan; Galactitol 1-phosphate; N-Acetyl-D-galactosamine 6-phosphate; D-Galactosamine 6-phosphate

The pathway described above: Galactose metabolism - Alpha proteobacterium HIMB5
KEGG pathway apm00052
Class: Metabolism > Carbohydrate metabolism

## Related pathways
- Glycolysis / Gluconeogenesis; Pentose phosphate pathway; Pentose and glucuronate interconversions; Fructose and mannose metabolism; Amino sugar and nucleotide sugar metabolism
